TRNA-queuosine biosynthesis in Pontibacter mangrovi

Class: tRNA modification. Proteins placed by automatic annotation (unreviewed entries).

Member: tRNA-guanosine(34) preQ1 transglycosylase (EC 2.4.2.29). Genes: tgt (FJM65_20040, A0A501VX21)
  7-aminomethyl-7-carbaguanine + guanosine(34) in tRNA = 7-aminomethyl-7-carbaguanosine(34) in tRNA + guanine [RHEA:24104]
Member: S-adenosylmethionine:tRNA ribosyltransferase-isomerase (EC 2.4.99.17). Genes: queA (FJM65_17390, A0A501VYU0), queA (FJM65_16535, A0A501W305)
  7-aminomethyl-7-carbaguanosine(34) in tRNA + S-adenosyl-L-methionine = epoxyqueuosine(34) in tRNA + adenine + L-methionine + 2 H(+) [RHEA:32155]
Member: epoxyqueuosine reductase (EC 1.17.99.6). Genes: queG (FJM65_06865, A0A501W560)
  epoxyqueuosine(34) in tRNA + AH2 = queuosine(34) in tRNA + A + H2O [RHEA:32159]
